One subsystem of 188915.3 (emmamglass/ProbioticsAndWomensHealth), a genome-scale metabolic model of Mycobacterium engbaekii: 5 reactions and 38 genes.
The model file names no subsystems; reactions are grouped by the subsystem or pathway that their identifiers have in BiGG, VMH, KEGG or MetaCyc, so a group may be only a fragment of its pathway.
Identifiers like gph:GEMMAAP_10890 are KEGG genes, often of other species, which seem to stand in for this genome's matching genes.

1. rxn07573, EC 1.1.1.-
   3-Oxostearoyl-CoA + NADPH + H+ <=> 3-Hydroxystearoyl-CoA + NADP  (cytosol)
   Genes: gph:GEMMAAP_10890 or mkn:MKAN_15770 or mthn:4412656_03540 or mkr:MKOR_21940 or sma:SAVERM_7259 or sclf:BB341_01470 or mjd:JDM601_3393 or mhas:MHAS_03642 or mit:OCO_28640 or mhib:MHIB_32920 or cthm:CFE_0983 or mhib:MHIB_13650 or arq:BWQ92_16140 or kyr:CVV65_03415 or brw:GOP56_10450 or nhl:Nhal_3411 or lpq:AF91_03450 or mdi:METDI0165 or amd:AMED_4941 or mhib:MHIB_29980 or dwd:DSCW_59060 or tsa:AciPR4_0689 or rrz:CS378_14535 or ndk:I601_3219 or cmi:CMM_1115 or rer:RER_51740 or erz:ER308_18280 or mter:4434518_03717 or bsd:BLASA_4409 or reh:H16_B0361 or mter:4434518_04178 or mav:MAV_2709 or mhib:MHIB_27120 or dwd:DSCW_59070 or rhod:AOT96_05900

2. rxn07725, EC 4.2.1.-
   (6Z,9Z,12Z,15Z,18Z,21Z)-3-Hydroxytetracosahexa-6,9,12,15,18,21- enoyl-CoA <=> H2O + (2E,6Z,9Z,12Z,15Z,18Z,21Z)-Tetracosahepta-2,6,9,12,15,18,21-enoyl- CoA  (cytosol)
   Genes: mhib:MHIB_02690

3. rxn07724, EC 1.3.3.6
   (2E,6Z,9Z,12Z,15Z,18Z,21Z)-Tetracosahepta-2,6,9,12,15,18,21-enoyl- CoA + FADH2 => (6Z,9Z,12Z,15Z,18Z,21Z)-Tetracosahexaenoyl-CoA + FAD  (cytosol)
   Genes: cdo:CDOO_09020 or mhib:MHIB_10270

4. rxn07741, EC 4.2.1.-
   (6Z,9Z,12Z,15Z,18Z)-3-Hydroxytetracosapenta-6,9,12,15,18-enoyl-CoA <=> H2O + (2E,6Z,9Z,12Z,15Z,18Z)-Tetracosahexa-2,6,9,12,15,18-enoyl-CoA  (cytosol)
   Genes: mhib:MHIB_02690

5. rxn07740, EC 1.3.3.6
   (2E,6Z,9Z,12Z,15Z,18Z)-Tetracosahexa-2,6,9,12,15,18-enoyl-CoA + FADH2 => (6Z,9Z,12Z,15Z,18Z)-Tetracosapentaenoyl-CoA + FAD  (cytosol)
   Genes: cdo:CDOO_09020 or mhib:MHIB_10270

Genes: gph:GEMMAAP_10890, mkn:MKAN_15770, mthn:4412656_03540, mkr:MKOR_21940, sma:SAVERM_7259, sclf:BB341_01470, mjd:JDM601_3393, mhas:MHAS_03642, mit:OCO_28640, mhib:MHIB_32920, cthm:CFE_0983, mhib:MHIB_13650, arq:BWQ92_16140, kyr:CVV65_03415, brw:GOP56_10450, nhl:Nhal_3411, lpq:AF91_03450, mdi:METDI0165, amd:AMED_4941, mhib:MHIB_29980, dwd:DSCW_59060, tsa:AciPR4_0689, rrz:CS378_14535, ndk:I601_3219, cmi:CMM_1115, rer:RER_51740, erz:ER308_18280, mter:4434518_03717, bsd:BLASA_4409, reh:H16_B0361, mter:4434518_04178, mav:MAV_2709, mhib:MHIB_27120, dwd:DSCW_59070, rhod:AOT96_05900, cdo:CDOO_09020, mhib:MHIB_10270, mhib:MHIB_02690

Subsystem: Biosynthesis of unsaturated fatty acids